Organism: Umbelopsis isabellina. Proteins placed by automatic annotation (unreviewed entries).

Sub-pathway: CO(2) and NH(3) from urea (urease route)
Step 1 of 1: urease (EC 3.5.1.5). Genes: INT43_007986 (A0A8H7PN78)
  urea + 2 H2O + H(+) = hydrogencarbonate + 2 NH4(+) [RHEA:20557]

Pathway: urea degradation (nitrogen metabolism) in Umbelopsis isabellina.
